Coproporphyrinogen-III oxidase, mitochondrial (Oxygen-dependent coproporphyrinogen-III oxidase, Coprox, UniProt Q9V3D2)

Organism: Drosophila melanogaster
EC: 1.3.3.3

Function:
Involved in the heme biosynthesis. Catalyzes the aerobic oxidative decarboxylation of propionate groups of rings A and B of coproporphyrinogen-III to yield the vinyl groups in protoporphyrinogen-IX (By similarity).

Reactions catalysed:
Coproporphyrinogen III + Oxygen + 2 Hydrogen => Protoporphyrinogen IX + 2 Carbon dioxide + 2 Water